Organism: Zostera marina
Source: MapMan bin assignment (PLAZA 5.0)

Genes assigned to this bin (1):
- Zosma04g14930

MapMan bin: DNA damage response > homologous recombination repair (HR) > single-strand annealing (SSA) pathway > protein factor (RAD51D)
Identifier: 14.3.8.2
Parent bin: DNA damage response > homologous recombination repair (HR) > single-strand annealing (SSA) pathway
